L-cysteine biosynthesis in Actinacidiphila rubida

Class: Amino-acid biosynthesis. Proteins placed by automatic annotation (unreviewed entries).

Sub-pathway: L-cysteine from L-homocysteine and L-serine
Step 1 of 2: cystathionine beta-synthase (EC 4.2.1.22). Genes: SAMN05216267_103232 (A0A1H8QZW8)
  L-homocysteine + L-serine = L,L-cystathionine + H2O [RHEA:10112]
